Nucleotide excision repair - Streptacidiphilus sp. P02-A3a
KEGG pathway strh03420
Organism: Streptacidiphilus sp. P02-A3a (Prokaryotes > Bacteria > Actinomycetota > Streptacidiphilus)
Genes are placed on KEGG's reference pathway by orthology. The organism may not use every step.
Class: Genetic Information Processing > Replication and repair

Nucleotide excision repair (NER) is a mechanism to recognize and repair bulky DNA damage caused by compounds, environmental carcinogens, and exposure to UV-light. In humans hereditary defects in the NER pathway are linked to at least three diseases: xeroderma pigmentosum (XP), Cockayne syndrome (CS), and trichothiodystrophy (TTD). The repair of damaged DNA involves at least 30 polypeptides within two different sub-pathways of NER known as transcription-coupled repair (TCR-NER) and global genome repair (GGR-NER). TCR refers to the expedited repair of lesions located in the actively transcribed strand of genes by RNA polymerase II (RNAP II). In GGR-NER the first step of damage recognition involves XPC-hHR23B complex together with XPE complex (in prokaryotes, uvrAB complex). The following steps of GGR-NER and TCR-NER are similar.

Genes:
mfd (GXP74_35730): transcription-repair coupling factor [K03723; EC 5.6.2.4]
uvrA (GXP74_31240): excinuclease ABC subunit UvrA [K03701]
uvrB (GXP74_31350): excinuclease ABC subunit UvrB [K03702]
uvrC (GXP74_31215): excinuclease ABC subunit UvrC [K03703]
GXP74_05455: ATP-dependent helicase [K03657; EC 5.6.2.4]
GXP74_05505: ATP-dependent DNA helicase UvrD2 [K03657; EC 5.6.2.4]
pcrA (GXP74_34905): DNA helicase PcrA [K03657; EC 5.6.2.4]
ligA (GXP74_33370): NAD-dependent DNA ligase LigA [K01972; EC 6.5.1.2]
GXP74_03865: DEAD/DEAH box helicase [K10843; EC 5.6.2.4]
